Pyruvate oxidation in Thalassospira xiamenensis M-5 DSM 17429

Genome GCF_000300235.2 (Alphaproteobacteria); 5 of 10 orthologous groups present.

- AcoB, Pyruvate/2-oxoglutarate/acetoin dehydrogenase complex, dehydrogenase (E1) component, beta subunit (COG0022; EC 1.2.4.1): TH3_RS10415 (WP_007089469.1, 477 aa)
- AceF, Pyruvate/2-oxoglutarate dehydrogenase complex, dihydrolipoamide acyltransferase (E2) component (COG0508; EC 2.3.1.12): TH3_RS01325 (WP_007089207.1, 430 aa), TH3_RS10410 (WP_007089470.1, 443 aa), TH3_RS10415 (WP_007089469.1, 477 aa)
- PorG, Pyruvate:ferredoxin oxidoreductase or related 2-oxoacid:ferredoxin oxidoreductase, gamma subunit (COG1014; EC 1.2.7.1): TH3_RS07070 (WP_007090956.1, 1160 aa)
- AcoA, TPP-dependent pyruvate or acetoin dehydrogenase subunit alpha (COG1071; EC 1.2.4.1): TH3_RS10420 (WP_007089468.1, 336 aa)
- AceE, Pyruvate dehydrogenase complex, dehydrogenase (E1) component (COG2609; EC 1.2.4.1): TH3_RS18430 (WP_007088883.1, 794 aa)
Not found in this genome: PorA (COG0674), PorB (COG1013), PorD (COG1144), PflD (COG1882), PDC1 (COG3961)
